One subsystem of KBase model GCF_000828515.1, a genome-scale metabolic model of Candidatus Ishikawaella capsulata Mpkobe: 3 reactions and 3 genes.
The model file names no subsystems; reactions are grouped by the subsystem or pathway that their identifiers have in BiGG, VMH, KEGG or MetaCyc, so a group may be only a fragment of its pathway.

reaction | equation | compartment | EC | gene rule | PMID
6-Carboxyhexanoyl-CoA:L-alanine C-carboxyhexanoyltransferase (decarboxylating) | L-Alanine + H+ + Pimeloyl-CoA => CoA + CO2 + 8-Amino-7-oxononanoate | cytosol | 2.3.1.47 | ICMP_RS02365 | -
S-Adenosyl-L-methionine:8-amino-7-oxononanoate aminotransferase | S-Adenosyl-L-methionine + 8-Amino-7-oxononanoate <=> 7-8-Diaminononanoate + S-Adenosyl-4-methylthio-2-oxobutanoate | cytosol | 2.6.1.62 | ICMP_RS02375 | -
7,8-Diaminononanoate:carbon-dioxide cyclo-ligase | ATP + CO2 + 7-8-Diaminononanoate => ADP + Phosphate + 3 H+ + Dethiobiotin | cytosol | 6.3.3.3 | ICMP_RS02355 | -

Genes: ICMP_RS02375, ICMP_RS02355, ICMP_RS02365

Subsystem: Biotin metabolism